MapMan bin: Chromatin organisation > post-translational histone modification > histone acetylation > NuA4 histone acetyltransferase complex > TINTIN module > component EAF7
Species: Selaginella moellendorffii
Database: MapMan bin assignment (PLAZA 5.0)
Identifier: 12.3.1.1.3.1
Parent bin: Chromatin organisation > post-translational histone modification > histone acetylation > NuA4 histone acetyltransferase complex > TINTIN module

Genes assigned to this bin (1):
- SMO351G0453
